# Thiamine metabolism - Methanomicrobium antiquum
KEGG pathway manq00730
Organism: Methanomicrobium antiquum (Prokaryotes > Archaea > Methanobacteriota > Methanomicrobium)
Derived from the reference map by orthology, which does not show that the pathway is active here.
Class: Metabolism > Metabolism of cofactors and vitamins

Thiamine biosynthesis, archaea, AIR (+ NAD+) => TMP/TPP (module M00896, complete in this genome):
1) Glycine + NAD+ => ADP-5-ethyl-4-methylthiazole-2-carboxylate. NAD+ + Glycine + Hydrogen sulfide <=> Nicotinamide + ADP-5-ethyl-4-methylthiazole-2-carboxylate + 3 H2O (R12026, EC 2.4.2.59). Catalysed by sulfide-dependent adenosine diphosphate thiazole synthase: L1994_01520.
2) ADP-5-ethyl-4-methylthiazole-2-carboxylate => 2-(2-Carboxy-4-methylthiazol-5-yl)ethyl phosphate. Reaction R10711. No gene is listed for this step.
3) New starting compound: Aminoimidazole ribotide => 4-Amino-2-methyl-5-(phosphooxymethyl)pyrimidine. Aminoimidazole ribotide + S-Adenosyl-L-methionine <=> 4-Amino-2-methyl-5-(phosphooxymethyl)pyrimidine + 5'-Deoxyadenosine + L-Methionine + Formate + CO (R03472, EC 4.1.99.17). Catalysed by phosphomethylpyrimidine synthase: thiC (L1994_09310).
4) 4-Amino-2-methyl-5-(phosphooxymethyl)pyrimidine => 4-Amino-5-hydroxymethyl-2-methylpyrimidine diphosphate. ATP + 4-Amino-2-methyl-5-(phosphooxymethyl)pyrimidine <=> ADP + 4-Amino-5-hydroxymethyl-2-methylpyrimidine diphosphate (R04509, EC 2.7.4.7). Catalysed by hydroxymethylpyrimidine/phosphomethylpyrimidine kinase: thiD (L1994_05970).
5) 4-Amino-5-hydroxymethyl-2-methylpyrimidine diphosphate + 2-(2-Carboxy-4-methylthiazol-5-yl)ethyl phosphate => Thiamin monophosphate. 4-Amino-5-hydroxymethyl-2-methylpyrimidine diphosphate + 2-(2-Carboxy-4-methylthiazol-5-yl)ethyl phosphate <=> Thiamin monophosphate + Diphosphate + CO2 (R10712, EC 2.5.1.3). Catalysed by thiamine-phosphate pyrophosphorylase: thiE (L1994_01515), thiE (L1994_10980); thiamine-phosphate diphosphorylase: L1994_02280, L1994_05430.
6) Thiamin monophosphate => Thiamin diphosphate. ATP + Thiamin monophosphate <=> ADP + Thiamin diphosphate (R00617, EC 2.7.4.16). Catalysed by thiamine-monophosphate kinase: thiL (L1994_00140).

Thiamine salvage pathway, HMP/HET => TMP (module M00899, complete in this genome):
1) 5-(2-Hydroxyethyl)-4-methylthiazole => 4-Methyl-5-(2-phosphooxyethyl)thiazole. ATP + 5-(2-Hydroxyethyl)-4-methylthiazole <=> ADP + 4-Methyl-5-(2-phosphooxyethyl)thiazole (R04448, EC 2.7.1.50). Catalysed by hydroxyethylthiazole kinase: thiM (L1994_10975).
2) New starting compound: 4-Amino-5-hydroxymethyl-2-methylpyrimidine => 4-Amino-2-methyl-5-(phosphooxymethyl)pyrimidine. ATP + 4-Amino-5-hydroxymethyl-2-methylpyrimidine <=> ADP + 4-Amino-2-methyl-5-(phosphooxymethyl)pyrimidine (R03471, EC 2.7.1.49). Catalysed by hydroxymethylpyrimidine/phosphomethylpyrimidine kinase: thiD.
3) 4-Amino-2-methyl-5-(phosphooxymethyl)pyrimidine => 4-Amino-5-hydroxymethyl-2-methylpyrimidine diphosphate. Reaction R04509 (thiD), as in step 4 of module M00896.
4) 4-Amino-5-hydroxymethyl-2-methylpyrimidine diphosphate + 4-Methyl-5-(2-phosphooxyethyl)thiazole => Thiamin monophosphate. 4-Amino-5-hydroxymethyl-2-methylpyrimidine diphosphate + 4-Methyl-5-(2-phosphooxyethyl)thiazole <=> Diphosphate + Thiamin monophosphate (R03223, EC 2.5.1.3). Catalysed by thiamine-phosphate pyrophosphorylase: thiE; thiamine-phosphate diphosphorylase: L1994_02280, L1994_05430.

Further reactions:
* Adenylyl-[sulfur-carrier protein] => Thiocarboxy-[sulfur-carrier protein]. [Enzyme]-S-sulfanylcysteine + Adenylyl-[sulfur-carrier protein] + Reduced acceptor <=> AMP + Thiocarboxy-[sulfur-carrier protein] + [Enzyme]-cysteine + Acceptor (R07461, EC 2.8.1.4). Catalysed by tRNA uracil 4-sulfurtransferase: thiI (L1994_02090), thiI (L1994_03710).
* Thiamin monophosphate => Thiamine. Thiamin monophosphate + H2O <=> Thiamine + Orthophosphate (R02135, EC 3.1.3.100). Catalysed by ribosome biogenesis GTPase / thiamine phosphate phosphatase: rsgA (L1994_08880).
* Thiamin diphosphate => Thiamin monophosphate. Thiamin diphosphate + H2O <=> Thiamin monophosphate + Orthophosphate (R00615, EC 3.6.1.-). Catalysed by ribosome biogenesis GTPase / thiamine phosphate phosphatase: rsgA.
* Thiamin diphosphate => Thiamin triphosphate. Thiamin diphosphate + ADP <=> Thiamin triphosphate + AMP (R11319, EC 2.7.4.3). Catalysed by adenylate kinase: L1994_03085.
* [Enzyme]-cysteine + L-Cysteine => [Enzyme]-S-sulfanylcysteine. [Enzyme]-cysteine + L-Cysteine <=> [Enzyme]-S-sulfanylcysteine + L-Alanine (R07460, EC 2.8.1.7). Catalysed by cysteine desulfurase: nifS (L1994_00695), nifS (L1994_02085).

Modules complete in this genome:
* Thiamine biosynthesis, archaea, AIR (+ NAD+) => TMP/TPP (M00896)
* Thiamine salvage pathway, HMP/HET => TMP (M00899)
